Organism: Halorubrum sodomense. Proteins placed by automatic annotation (unreviewed entries).

Sub-pathway: L-homocysteine from S-adenosyl-L-homocysteine
Step 1 of 1: adenosylhomocysteinase (EC 3.13.2.1). Genes: ahcY (SAMN04487937_1058, A0A1I6FQX6)
  S-adenosyl-L-homocysteine + H2O = L-homocysteine + adenosine [RHEA:21708]

Pathway: L-homocysteine biosynthesis (amino-acid biosynthesis) in Halorubrum sodomense.
